Organism: Pseudocercospora fijiensis CIRAD86. Proteins placed by automatic annotation (unreviewed entries).

Member: adenylyl-sulfate kinase (EC 2.7.1.25); sulfate adenylyltransferase (EC 2.7.7.4). Genes: MET3 (MYCFIDRAFT_71635, M3BBL7)
  adenosine 5'-phosphosulfate + ATP = 3'-phosphoadenylyl sulfate + ADP + H(+) [RHEA:24152]
  sulfate + ATP + H(+) = adenosine 5'-phosphosulfate + diphosphate [RHEA:18133]

Pathway: sulfate assimilation (sulfur metabolism) in Pseudocercospora fijiensis CIRAD86.
